Pathway: Polyketide sugar unit biosynthesis - Fontisubflavum oceani
KEGG pathway rhoc00523
Organism: Fontisubflavum oceani (Prokaryotes > Bacteria > Alphaproteobacteria > Fontisubflavum)
Projected from a reference pathway through KEGG orthologs, so not all of it need apply to this organism.
Class: Metabolism > Metabolism of terpenoids and polyketides

dTDP-L-Rha biosynthesis, Glc-1P => dTDP-L-Rha (module M00793, complete in this genome):
1. D-Glucose 1-phosphate => dTDP-glucose. dTTP + D-Glucose 1-phosphate <=> Diphosphate + dTDP-glucose (R02328, EC 2.7.7.24). Catalysed by glucose-1-phosphate thymidylyltransferase: rfbA (QTA57_04615).
2. dTDP-glucose => dTDP-4-oxo-6-deoxy-D-glucose. dTDP-glucose <=> dTDP-4-oxo-6-deoxy-D-glucose + H2O (R06513, EC 4.2.1.46). Catalysed by dTDP-glucose 4,6-dehydratase: rfbB (QTA57_04605).
3. dTDP-4-oxo-6-deoxy-D-glucose <=> dTDP-4-dehydro-beta-L-rhamnose (R06514, EC 5.1.3.13). Catalysed by dTDP-4-dehydrorhamnose 3,5-epimerase: rfbC (QTA57_04600).
4. dTDP-4-dehydro-beta-L-rhamnose => dTDP-L-rhamnose. dTDP-L-rhamnose + NADP+ <=> dTDP-4-dehydro-beta-L-rhamnose + NADPH + H+ (R02777, EC 1.1.1.133). Catalysed by dTDP-4-dehydrorhamnose reductase: rfbD (QTA57_04610).

Modules complete in this genome:
- dTDP-L-Rha biosynthesis, Glc-1P => dTDP-L-Rha (M00793)
